Organism: Eudyptes sclateri. Proteins placed by automatic annotation (unreviewed entries).

Sub-pathway: UDP-alpha-D-xylose from UDP-alpha-D-glucuronate
Step 1 of 1: UDP-glucuronate decarboxylase (EC 4.1.1.35). Genes: UXS1 (FQV14_0005214, A0A8J4JCH1)
  UDP-alpha-D-glucuronate + H(+) = UDP-alpha-D-xylose + CO2 [RHEA:23916]

Pathway: UDP-alpha-D-xylose biosynthesis (nucleotide-sugar biosynthesis) in Eudyptes sclateri.
